Glutathione metabolism - Devosia algicola
KEGG pathway dag00480
Organism: Devosia algicola (Prokaryotes > Bacteria > Alphaproteobacteria > Devosia)
Projected from a reference pathway through KEGG orthologs, so not all of it need apply to this organism.
Class: Metabolism > Metabolism of other amino acids

Reactions:
  L-Glutamate => gamma-L-Glutamyl-L-cysteine. ATP + L-Glutamate + L-Cysteine <=> ADP + Orthophosphate + gamma-L-Glutamyl-L-cysteine (R00894, EC 6.3.2.2). Catalysed by glutamate---cysteine ligase: PSQ19_18195.
  5-Oxoproline => L-Glutamate. ATP + 5-Oxoproline + 2 H2O <=> ADP + Orthophosphate + L-Glutamate (R00251, EC 3.5.2.9). Catalysed by 5-oxoprolinase (ATP-hydrolysing) subunit A: PSQ19_03775.
  Cys-Gly => Glycine + L-Cysteine. Cys-Gly + H2O <=> L-Cysteine + Glycine (R00899, EC 3.4.11.1). Catalysed by leucyl aminopeptidase: PSQ19_05705, PSQ19_16705.
  RX + Glutathione => R-S-Glutathione. RX + Glutathione <=> Halide + R-S-Glutathione (R03522, EC 2.5.1.18). Catalysed by glutathione S-transferase: PSQ19_04180, PSQ19_04650, PSQ19_08605, PSQ19_14540, PSQ19_14975, PSQ19_18480.
  R-S-Cysteinylglycine => S-Substituted L-cysteine + Glycine. R-S-Cysteinylglycine + H2O <=> S-Substituted L-cysteine + Glycine (R04951, EC 3.4.11.1). Catalysed by leucyl aminopeptidase: PSQ19_05705, PSQ19_16705.
  Glutathione <=> Cys-Gly + 5-Oxoproline (R11861, EC 4.3.2.7). Catalysed by glutathione-specific gamma-glutamylcyclotransferase: PSQ19_11615.
  Glutathione => Glutathione disulfide. 2 Glutathione + ROOH <=> Glutathione disulfide + H2O + ROH (R12578, EC 1.11.1.27). Catalysed by glutaredoxin/glutathione-dependent peroxiredoxin: PSQ19_18310.
  NADP+ => NADPH. Isocitrate + NADP+ <=> 2-Oxoglutarate + CO2 + NADPH + H+ (R00267, EC 1.1.1.42). Catalysed by isocitrate dehydrogenase: PSQ19_06650.
  L-Ornithine => Putrescine. L-Ornithine <=> Putrescine + CO2 (R00670, EC 4.1.1.17). Catalysed by ornithine decarboxylase: PSQ19_03045.
